Selenocysteinyl-tRNA(Sec) biosynthesis in Planobispora rosea

Class: Aminoacyl-tRNA biosynthesis. Proteins placed by automatic annotation (unreviewed entries).

Sub-pathway: L-seryl-tRNA(Sec) from L-serine and tRNA(Sec)
Step 1 of 1: serine--tRNA ligase (EC 6.1.1.11). Genes: serS (Pro02_50530, A0A8J3WEQ7)
  tRNA(Sec) + L-serine + ATP = L-seryl-tRNA(Sec) + AMP + diphosphate + H(+) [RHEA:42580]
  tRNA(Ser) + L-serine + ATP = L-seryl-tRNA(Ser) + AMP + diphosphate + H(+) [RHEA:12292]
